Organism: Ceyx cyanopectus. Proteins placed by automatic annotation (unreviewed entries).

Other members. Genes: Coq9 (CEYCYA_R10870, A0A7L4NHZ4)

Pathway: ubiquinone biosynthesis (cofactor biosynthesis) in Ceyx cyanopectus.
